Chlorophyll biosynthesis in Methylobacterium tarhaniae

Class: Porphyrin-containing compound metabolism. Proteins placed by automatic annotation (unreviewed entries).

Member: magnesium-protoporphyrin IX monomethyl ester (oxidative) cyclase (EC 1.14.13.81). Genes: acsF (VQ03_14385, A0A0J6T3D5)
  Mg-protoporphyrin IX 13-monomethyl ester + 3 NADPH + 3 O2 + 2 H(+) = 3,8-divinyl protochlorophyllide a + 3 NADP(+) + 5 H2O [RHEA:33235]
